1-deoxy-D-xylulose 5-phosphate biosynthesis in Desulfosarcina ovata subsp. ovata

Class: Metabolic intermediate biosynthesis. Proteins placed by automatic annotation (unreviewed entries).

Sub-pathway: 1-deoxy-D-xylulose 5-phosphate from D-glyceraldehyde 3-phosphate and pyruvate
Step 1 of 1: 1-deoxy-D-xylulose-5-phosphate synthase (EC 2.2.1.7). Genes: dxs1 (DSCOOX_08060, A0A5K8A5A4)
  D-glyceraldehyde 3-phosphate + pyruvate + H(+) = 1-deoxy-D-xylulose 5-phosphate + CO2 [RHEA:12605]
